Pathway: Aminoacyl-tRNA biosynthesis - Woeseia oceani
KEGG pathway woc00970
Organism: Woeseia oceani (Prokaryotes > Bacteria > other Gammaproteobacteria > Woeseia)
The steps and any description are KEGG's general ones. This genome's genes are matched to them by orthology.
Class: Genetic Information Processing > Translation

## Reactions
  L-Tyrosine => L-Tyrosyl-tRNA(Tyr). ATP + L-Tyrosine + tRNA(Tyr) <=> AMP + Diphosphate + L-Tyrosyl-tRNA(Tyr) (R02918, EC 6.1.1.1). Catalysed by tyrosyl-tRNA synthetase: BA177_03435.
  L-Alanine => L-Alanyl-tRNA. ATP + L-Alanine + tRNA(Ala) <=> AMP + Diphosphate + L-Alanyl-tRNA (R03038, EC 6.1.1.7). Catalysed by alanyl-tRNA synthetase: BA177_13960.
  L-Arginine => L-Arginyl-tRNA(Arg). ATP + L-Arginine + tRNA(Arg) <=> AMP + Diphosphate + L-Arginyl-tRNA(Arg) (R03646, EC 6.1.1.19). Catalysed by arginyl-tRNA synthetase: BA177_00525.
  L-Asparaginyl-tRNA(Asn) => L-Aspartyl-tRNA(Asn). L-Asparaginyl-tRNA(Asn) + L-Glutamate + Orthophosphate + ADP <=> L-Aspartyl-tRNA(Asn) + L-Glutamine + ATP + H2O (R04212, EC 6.3.5.6). Catalysed by aspartyl-tRNA(Asn)/glutamyl-tRNA(Gln) amidotransferase subunit A: BA177_12580; aspartyl-tRNA(Asn)/glutamyl-tRNA(Gln) amidotransferase subunit B: gatB (BA177_12575); aspartyl-tRNA(Asn)/glutamyl-tRNA(Gln) amidotransferase subunit C: BA177_12585.
  L-Cysteine => L-Cysteinyl-tRNA(Cys). ATP + L-Cysteine + tRNA(Cys) <=> AMP + Diphosphate + L-Cysteinyl-tRNA(Cys) (R03650, EC 6.1.1.16). Catalysed by cysteinyl-tRNA synthetase: BA177_13005.
  L-Glutamine => Glutaminyl-tRNA. ATP + L-Glutamine + tRNA(Gln) <=> AMP + Diphosphate + Glutaminyl-tRNA (R03652, EC 6.1.1.18). Catalysed by glutaminyl-tRNA synthetase: BA177_05735.
  Glutaminyl-tRNA => L-Glutamyl-tRNA(Gln). Glutaminyl-tRNA + L-Glutamate + Orthophosphate + ADP <=> L-Glutamyl-tRNA(Gln) + L-Glutamine + ATP + H2O (R03905, EC 6.3.5.7). Catalysed by aspartyl-tRNA(Asn)/glutamyl-tRNA(Gln) amidotransferase subunit A: BA177_12580; aspartyl-tRNA(Asn)/glutamyl-tRNA(Gln) amidotransferase subunit B: gatB; aspartyl-tRNA(Asn)/glutamyl-tRNA(Gln) amidotransferase subunit C: BA177_12585.
  Glycine => Glycyl-tRNA(Gly). ATP + Glycine + tRNA(Gly) <=> AMP + Diphosphate + Glycyl-tRNA(Gly) (R03654, EC 6.1.1.14). Catalysed by glycyl-tRNA synthetase alpha chain: BA177_18200; glycyl-tRNA synthetase beta chain: BA177_18205.
  L-Histidine => L-Histidyl-tRNA(His). ATP + L-Histidine + tRNA(His) <=> AMP + Diphosphate + L-Histidyl-tRNA(His) (R03655, EC 6.1.1.21). Catalysed by histidyl-tRNA synthetase: BA177_05980.
  L-Isoleucine => L-Isoleucyl-tRNA(Ile). ATP + L-Isoleucine + tRNA(Ile) <=> AMP + Diphosphate + L-Isoleucyl-tRNA(Ile) (R03656, EC 6.1.1.5). Catalysed by isoleucyl-tRNA synthetase: BA177_14740.
  L-Leucine => L-Leucyl-tRNA. ATP + L-Leucine + tRNA(Leu) <=> AMP + Diphosphate + L-Leucyl-tRNA (R03657, EC 6.1.1.4). Catalysed by leucyl-tRNA synthetase: BA177_13030.
  L-Lysine => L-Lysyl-tRNA. ATP + L-Lysine + tRNA(Lys) <=> AMP + Diphosphate + L-Lysyl-tRNA (R03658, EC 6.1.1.6). Catalysed by lysyl-tRNA synthetase, class II: BA177_07715.
  L-Methionine => L-Methionyl-tRNA. ATP + L-Methionine + tRNA(Met) <=> AMP + Diphosphate + L-Methionyl-tRNA (R03659, EC 6.1.1.10). Catalysed by methionyl-tRNA synthetase: metG (BA177_11145).
  L-Methionyl-tRNA + 10-Formyltetrahydrofolate <=> Tetrahydrofolate + N-Formylmethionyl-tRNA (R03940, EC 2.1.2.9). Catalysed by methionyl-tRNA formyltransferase: BA177_00490.
  L-Phenylalanine => L-Phenylalanyl-tRNA(Phe). ATP + L-Phenylalanine + tRNA(Phe) <=> AMP + Diphosphate + L-Phenylalanyl-tRNA(Phe) (R03660, EC 6.1.1.20). Catalysed by phenylalanyl-tRNA synthetase alpha chain: BA177_09775; phenylalanyl-tRNA synthetase beta chain: BA177_09770.
  L-Proline => L-Prolyl-tRNA(Pro). ATP + L-Proline + tRNA(Pro) <=> AMP + Diphosphate + L-Prolyl-tRNA(Pro) (R03661, EC 6.1.1.15). Catalysed by prolyl-tRNA synthetase: BA177_11060.
  L-Serine => L-Seryl-tRNA(Ser). ATP + L-Serine + tRNA(Ser) <=> AMP + Diphosphate + L-Seryl-tRNA(Ser) (R03662, EC 6.1.1.11). Catalysed by seryl-tRNA synthetase: BA177_08245.
  L-Threonine => L-Threonyl-tRNA(Thr). ATP + L-Threonine + tRNA(Thr) <=> AMP + Diphosphate + L-Threonyl-tRNA(Thr) (R03663, EC 6.1.1.3). Catalysed by threonyl-tRNA synthetase: BA177_05725.
  L-Tryptophan => L-Tryptophanyl-tRNA(Trp). ATP + L-Tryptophan + tRNA(Trp) <=> AMP + Diphosphate + L-Tryptophanyl-tRNA(Trp) (R03664, EC 6.1.1.2). Catalysed by tryptophanyl-tRNA synthetase: BA177_05055.
  L-Valine => L-Valyl-tRNA(Val). ATP + L-Valine + tRNA(Val) <=> AMP + Diphosphate + L-Valyl-tRNA(Val) (R03665, EC 6.1.1.9). Catalysed by valyl-tRNA synthetase: BA177_11015.
  L-Aspartate => L-Aspartyl-tRNA(Asp). tRNA(Asp) + L-Aspartate + ATP <=> L-Aspartyl-tRNA(Asp) + Diphosphate + AMP (R05577, EC 6.1.1.12). Catalysed by aspartyl-tRNA synthetase: BA177_14005.
  L-Glutamate => L-Glutamyl-tRNA(Glu). tRNA(Glu) + L-Glutamate + ATP <=> L-Glutamyl-tRNA(Glu) + Diphosphate + AMP (R05578, EC 6.1.1.17). Catalysed by glutamyl-tRNA synthetase: BA177_06940.
  L-Serine => L-Seryl-tRNA(Sec). ATP + L-Serine + tRNA(Sec) <=> AMP + Diphosphate + L-Seryl-tRNA(Sec) (R08218, EC 6.1.1.11). Catalysed by seryl-tRNA synthetase: BA177_08245.

## Other genes on the map
  BA177_06945: tRNA-Ala [K14218]
  BA177_03450: tRNA-Ala [K14218]
  BA177_00965: tRNA-Arg [K14219]
  BA177_13945: tRNA-Arg [K14219]
  BA177_06505: tRNA-Arg [K14219]
  BA177_08325: tRNA-Arg [K14219]
  BA177_04300: tRNA-Arg [K14219]
  BA177_09810: tRNA-Asn [K14220]
  BA177_06555: tRNA-Asp [K14221]
  BA177_09015: tRNA-Cys [K14222]
  BA177_12850: tRNA-Gln [K14223]
  BA177_12515: tRNA-Gln [K14223]
  BA177_10930: tRNA-Glu [K14224]
  BA177_06950: tRNA-Glu [K14224]
  BA177_04810: tRNA-Gly [K14225]
  BA177_08105: tRNA-Gly [K14225]
  BA177_09005: tRNA-Gly [K14225]
  BA177_06510: tRNA-His [K14226]
  BA177_03445: tRNA-Ile [K14227]
  BA177_05890: tRNA-Leu [K14228]
  BA177_06520: tRNA-Leu [K14228]
  BA177_09020: tRNA-Leu [K14228]
  BA177_10130: tRNA-Leu [K14228]
  BA177_10765: tRNA-Leu [K14228]
  BA177_08830: tRNA-Lys [K14229]
  BA177_06515: tRNA-Lys [K14229]
  BA177_10055: tRNA-Met [K14230]
  BA177_12485: tRNA-Met [K14230]
  BA177_14555: tRNA-Met [K14230]
  BA177_17660: tRNA-Phe [K14231]
  BA177_06500: tRNA-Pro [K14232]
  BA177_09755: tRNA-Pro [K14232]
  BA177_11370: tRNA-Pro [K14232]
  BA177_10505: tRNA-Ser [K14233]
  BA177_06115: tRNA-Ser [K14233]
  BA177_08280: tRNA-Ser [K14233]
  BA177_13950: tRNA-Ser [K14233]
  BA177_04815: tRNA-Thr [K14234]
  BA177_03735: tRNA-Thr [K14234]
  BA177_11270: tRNA-Thr [K14234]
  BA177_04825: tRNA-Trp [K14235]
  BA177_04805: tRNA-Tyr [K14236]
  BA177_06550: tRNA-Val [K14237]
  BA177_09795: tRNA-Val [K14237]
